L-lysine degradation via saccharopine pathway in Legionella brunensis

Class: Amino-acid degradation. Proteins placed by automatic annotation (unreviewed entries).

Sub-pathway: glutaryl-CoA from L-lysine
Step 6 of 6: dihydrolipoyllysine-residue succinyltransferase (EC 2.3.1.61). Genes: sucB (Lbru_2926, A0A0W0S054)
  N(6)-[(R)-dihydrolipoyl]-L-lysyl-[protein] + succinyl-CoA = N(6)-[(R)-S(8)-succinyldihydrolipoyl]-L-lysyl-[protein] + CoA [RHEA:15213]
